One subsystem of EMBL GEMs Sphingorhabdus flavimaris SMR4y, a genome-scale metabolic model of Sphingorhabdus flavimaris SMR4y: 19 reactions and 19 genes.
The model file names no subsystems; reactions are grouped by the subsystem or pathway that their identifiers have in BiGG, VMH, KEGG or MetaCyc, so a group may be only a fragment of its pathway.

1. Ketogluconate transport via diffusion  extracellular to periplasm
   2-Dehydro-D-gluconate [extracellular space] <-> 2-Dehydro-D-gluconate [periplasm]

2. 3-methylbutanoic acid transport via diffusion (extracellular to periplasm)
   3-Methylbutanoic acid [extracellular space] <-> 3-Methylbutanoic acid [periplasm]
   Genes: WP_089134526.1 or WP_089134778.1

3. 4-hydroxybenzaldehyde transport via diffusion (extracellular to periplasm)
   4-Hydroxybenzaldehyde [extracellular space] <-> 4-Hydroxybenzaldehyde [periplasm]
   Genes: WP_089134526.1 or WP_089134778.1

4. Butanol transport via diffusion (extracellular to periplasm)
   Butanol [extracellular space] <-> Butanol [periplasm]
   Genes: WP_089134526.1 or WP_089134778.1

5. Benzaldehyde transport via diffusion (Extra-organism to periplasm)
   Benzaldehyde [periplasm] <-> Benzaldehyde [extracellular space]
   Genes: WP_089134526.1 or WP_089134778.1

6. Catechol transport via diffusion  extracellular to periplasm
   Catechol [extracellular space] <-> Catechol [periplasm]

7. Conyferyl alcohol transport via diffusion  extracellular to periplasm
   Coniferol [extracellular space] <-> Coniferol [periplasm]

8. Fe-enterobactin transport via ton system (extracellular)
   Fe-enterobactin [extracellular space] + H+ [periplasm] -> H+ [cytosol] + Fe-enterobactin [periplasm]
   Genes: (WP_089133080.1 and WP_089133081.1 and WP_089133733.1 and WP_089134335.1) or (WP_089133080.1 and WP_089133081.1 and WP_089133733.1 and WP_089134607.1) or (WP_089133080.1 and WP_089133081.1 and WP_089133733.1 and WP_089134798.1)

9. Guanine transport via diffusion (extracellular to periplasm)
   Guanine [extracellular space] <-> Guanine [periplasm]
   Genes: WP_089134526.1 or WP_089134778.1

10. 4-hydroxyphenylacetate transport via diffusion (extracellular to periplasm)
   4-Hydroxyphenylacetate [extracellular space] <-> 4-Hydroxyphenylacetate [periplasm]
   Genes: WP_089133884.1

11. Isobutyrate transport via diffusion (extracellular to periplasm)
   Isobutyrate [extracellular space] <-> Isobutyrate [periplasm]
   Genes: WP_089134526.1 or WP_089134778.1

12. Oxalate:Formate antiporter (extracellular to periplasm)
   Oxalate [extracellular space] <-> Oxalate [periplasm]
   Genes: WP_089134526.1 or WP_089134778.1

13. Salmochelin S4 Fe III transport via ton system extracellular
   H+ [periplasm] + Salmochelin-S4-Fe-III [extracellular space] -> H+ [cytosol] + Salmochelin-S4-Fe-III [periplasm]
   Genes: (WP_089131877.1 and WP_089133080.1 and WP_089133081.1 and WP_089133733.1) or (WP_089132397.1 and WP_089133080.1 and WP_089133081.1 and WP_089133733.1) or (WP_089133080.1 and WP_089133081.1 and WP_089133315.1 and WP_089133733.1) or (WP_089133080.1 and WP_089133081.1 and WP_089133507.1 and WP_089133733.1) or (WP_089133080.1 and WP_089133081.1 and WP_089133680.1 and WP_089133733.1) or (WP_089133080.1 and WP_089133081.1 and WP_089133733.1 and WP_089134335.1) or (WP_089133080.1 and WP_089133081.1 and WP_089133733.1 and WP_089134607.1) or (WP_089133080.1 and WP_089133081.1 and WP_089133733.1 and WP_089134798.1)

14. Toluene  outer membrane porin transport
   Toluene [extracellular space] <-> Toluene [periplasm]
   Genes: WP_089134526.1 or WP_089134534.1 or WP_089134778.1

15. Vanillin transport via diffusion  extracellular to periplasm
   Vanillin [extracellular space] <-> Vanillin [periplasm]

16. Novobiocin transport via diffusion (extracellular to periplasm)
   Novobiocin [extracellular space] <-> Novobiocin [periplasm]
   Genes: none (spontaneous)

17. Novobiocin transport via TolC system
   H+ [periplasm] + Novobiocin [periplasm] -> H+ [cytosol] + Novobiocin [extracellular space]
   Genes: (WP_089132080.1 and WP_089134367.1 and WP_089134665.1) or (WP_089132387.1 and WP_089134367.1 and WP_089134665.1)

18. Rifampin transport via diffusion (extracellular to periplasm)
   Rifampin [extracellular space] <-> Rifampin [periplasm]
   Genes: none (spontaneous)

19. Rifampin transport via TolC system
   H+ [periplasm] + Rifampin [periplasm] -> H+ [cytosol] + Rifampin [extracellular space]
   Genes: (WP_089132080.1 and WP_089134367.1 and WP_089134665.1) or (WP_089132387.1 and WP_089134367.1 and WP_089134665.1)

Genes: WP_089134526.1, WP_089134778.1, WP_089133080.1, WP_089133081.1, WP_089133733.1, WP_089134335.1, WP_089134607.1, WP_089134798.1, WP_089133884.1, WP_089132080.1, WP_089134367.1, WP_089134665.1, WP_089132387.1, WP_089131877.1, WP_089132397.1, WP_089133315.1, WP_089133507.1, WP_089133680.1, WP_089134534.1

Subsystem: Transport, Outer Membrane